Amino sugar and nucleotide sugar metabolism - Shewanella rhizosphaerae
KEGG pathway srhs00520
Organism: Shewanella rhizosphaerae (Prokaryotes > Bacteria > other Gammaproteobacteria > Shewanella)
The steps and any description are KEGG's general ones. This genome's genes are matched to them by orthology.
Class: Metabolism > Glycan biosynthesis and metabolism

[UDP-MurNAc biosynthesis, Fru-6P => UDP-MurNAc (module M00995, complete in this genome)]
1) D-Fructose 6-phosphate => D-Glucosamine 6-phosphate. L-Glutamine + D-Fructose 6-phosphate <=> L-Glutamate + D-Glucosamine 6-phosphate (R00768, EC 2.6.1.16). Catalysed by glutamine---fructose-6-phosphate transaminase (isomerizing): glmS (K0I63_19800).
2) D-Glucosamine 6-phosphate <=> alpha-D-Glucosamine 1-phosphate. alpha-D-Glucosamine 1-phosphate <=> D-Glucosamine 6-phosphate (R02060, EC 5.4.2.10). Catalysed by phosphoglucosamine mutase: glmM (K0I63_14655).
3) alpha-D-Glucosamine 1-phosphate => N-Acetyl-alpha-D-glucosamine 1-phosphate. Acetyl-CoA + alpha-D-Glucosamine 1-phosphate <=> CoA + N-Acetyl-alpha-D-glucosamine 1-phosphate (R05332, EC 2.3.1.157). Catalysed by bifunctional UDP-N-acetylglucosamine pyrophosphorylase / glucosamine-1-phosphate N-acetyltransferase: glmU (K0I63_19815).
4) N-Acetyl-alpha-D-glucosamine 1-phosphate => UDP-N-acetyl-alpha-D-glucosamine. UTP + N-Acetyl-alpha-D-glucosamine 1-phosphate <=> Diphosphate + UDP-N-acetyl-alpha-D-glucosamine (R00416, EC 2.7.7.23). Catalysed by bifunctional UDP-N-acetylglucosamine pyrophosphorylase / glucosamine-1-phosphate N-acetyltransferase: glmU.
5) UDP-N-acetyl-alpha-D-glucosamine => UDP-N-acetyl-3-(1-carboxyvinyl)-D-glucosamine. Phosphoenolpyruvate + UDP-N-acetyl-alpha-D-glucosamine <=> UDP-N-acetyl-3-(1-carboxyvinyl)-D-glucosamine + Orthophosphate (R00660, EC 2.5.1.7). Catalysed by UDP-N-acetylglucosamine 1-carboxyvinyltransferase: murA (K0I63_17030).
6) UDP-N-acetyl-3-(1-carboxyvinyl)-D-glucosamine => UDP-N-acetylmuramate. UDP-N-acetylmuramate + NAD+ <=> UDP-N-acetyl-3-(1-carboxyvinyl)-D-glucosamine + NADH + H+ (R03191, EC 1.3.1.98). Catalysed by UDP-N-acetylmuramate dehydrogenase: murB (K0I63_00735). Alternatively: UDP-N-acetylmuramate + NADP+ <=> UDP-N-acetyl-3-(1-carboxyvinyl)-D-glucosamine + NADPH + H+ (R03192, EC 1.3.1.98). Catalysed by UDP-N-acetylmuramate dehydrogenase: murB.

[UDP-MurNAc biosynthesis, anhMurNAc => UDP-MurNAc (module M00996, complete in this genome)]
1) 1,6-Anhydro-N-acetyl-beta-muramate => N-Acetylmuramic acid 6-phosphate. ATP + 1,6-Anhydro-N-acetyl-beta-muramate + H2O <=> ADP + N-Acetylmuramic acid 6-phosphate (R12755, EC 2.7.1.170). Catalysed by anhydro-N-acetylmuramic acid kinase: K0I63_05175.
2) N-Acetylmuramic acid 6-phosphate => N-Acetylmuramate. N-Acetylmuramic acid 6-phosphate + H2O <=> N-Acetylmuramate + Orthophosphate (R11785, EC 3.1.3.105). Catalysed by N-acetyl-D-muramate 6-phosphate phosphatase: K0I63_10060.
3) N-Acetylmuramate => N-Acetylmuramic acid alpha-1-phosphate. N-Acetylmuramate + ATP <=> N-Acetylmuramic acid alpha-1-phosphate + ADP (R11024, EC 2.7.1.221). Catalysed by N-acetylmuramate 1-kinase: K0I63_04555.
4) N-Acetylmuramic acid alpha-1-phosphate => UDP-N-acetylmuramate. N-Acetylmuramic acid alpha-1-phosphate + UTP <=> UDP-N-acetylmuramate + Diphosphate (R11025, EC 2.7.7.99). Catalysed by N-acetyl-alpha-D-muramate 1-phosphate uridylyltransferase: K0I63_04560.

[UDP-Gal biosynthesis, Gal => UDP-Gal (module M00554, complete in this genome)]
1) alpha-D-Galactose => alpha-D-Galactose 1-phosphate. ATP + alpha-D-Galactose <=> ADP + alpha-D-Galactose 1-phosphate (R01092, EC 2.7.1.6). Catalysed by galactokinase: galK (K0I63_11860), galK (K0I63_16890).
2) alpha-D-Galactose 1-phosphate <=> UDP-alpha-D-galactose. UDP-glucose + alpha-D-Galactose 1-phosphate <=> D-Glucose 1-phosphate + UDP-alpha-D-galactose (R00955, EC 2.7.7.12). Catalysed by UDPglucose--hexose-1-phosphate uridylyltransferase: K0I63_11865.

[UDP-GlcA/GalA biosynthesis, UDP-Glc => UDP-GlcA => UDP-GalA (module M00999, complete in this genome)]
1) UDP-glucose => UDP-glucuronate. UDP-glucose + H2O + 2 NAD+ <=> UDP-glucuronate + 2 NADH + 2 H+ (R00286, EC 1.1.1.22). Catalysed by UDPglucose 6-dehydrogenase: K0I63_07125.
2) UDP-glucuronate <=> UDP-D-galacturonate (R01385, EC 5.1.3.6). Catalysed by UDP-glucuronate 4-epimerase: K0I63_07130.

[UDP-Glc biosynthesis, Glc => UDP-Glc (module M00549, partly present)]
1) alpha-D-Glucose => alpha-D-Glucose 6-phosphate. Reaction R01786 or R02189. No gene is listed for this step.
2) alpha-D-Glucose 6-phosphate <=> D-Glucose 1-phosphate. D-Glucose 1-phosphate <=> alpha-D-Glucose 6-phosphate (R00959, EC 5.4.2.2). Catalysed by phosphoglucomutase: pgm (K0I63_09930).
3) D-Glucose 1-phosphate <=> UDP-glucose. UTP + D-Glucose 1-phosphate <=> Diphosphate + UDP-glucose (R00289, EC 2.7.7.9). Catalysed by UTP--glucose-1-phosphate uridylyltransferase: galU (K0I63_07275).

[GDP-Man biosynthesis, Man => GDP-Man (module M01015, partly present)]
1) D-Mannose => D-Mannose 6-phosphate. Reaction R01326. No gene is listed for this step.
2) D-Mannose 6-phosphate <=> D-Mannose 1-phosphate (R01818, EC 5.4.2.8). Catalysed by phosphomannomutase: K0I63_07100, K0I63_13185.
3) D-Mannose 1-phosphate <=> GDP-mannose. GTP + D-Mannose 1-phosphate <=> Diphosphate + GDP-mannose (R00885, EC 2.7.7.13). Catalysed by mannose-1-phosphate guanylyltransferase: K0I63_07095.

[Further reactions]
- UDP-glucose <=> UDP-alpha-D-galactose (R00291, EC 5.1.3.2). Catalysed by UDP-glucose 4-epimerase: galE (K0I63_07270), galE (K0I63_11850).
- D-Glucosamine 6-phosphate => D-Fructose 6-phosphate. D-Glucosamine 6-phosphate + H2O <=> D-Fructose 6-phosphate + Ammonia (R00765, EC 3.5.99.6). Catalysed by glucosamine-6-phosphate deaminase: nagB (K0I63_04220).
- N-Acetyl-D-glucosamine 6-phosphate => D-Glucosamine 6-phosphate. N-Acetyl-D-glucosamine 6-phosphate + H2O <=> D-Glucosamine 6-phosphate + Acetate (R02059, EC 3.5.1.25). Catalysed by N-acetylglucosamine-6-phosphate deacetylase: nagA (K0I63_05655).
- N-Acetyl-D-glucosamine => N-Acetyl-D-glucosamine 6-phosphate. Protein N(pi)-phospho-L-histidine + N-Acetyl-D-glucosamine <=> Protein histidine + N-Acetyl-D-glucosamine 6-phosphate (R05199, EC 2.7.1.193). Catalysed by sugar PTS system EIIA component: crr (K0I63_09635).
- N-Acetyl-D-glucosamine => N-Acetyl-alpha-D-glucosamine 1-phosphate. N-Acetyl-D-glucosamine + ATP <=> N-Acetyl-alpha-D-glucosamine 1-phosphate + ADP (R08968, EC 2.7.1.162, 2.7.1.-). Catalysed by N-acetylmuramate 1-kinase: K0I63_04555.
- D-Glucosamine => D-Glucosamine 6-phosphate. ATP + D-Glucosamine <=> ADP + D-Glucosamine 6-phosphate (R01961, EC 2.7.1.8). Catalysed by glucosamine kinase: K0I63_05650.
- Chitobiose => N-Acetyl-D-glucosamine. Chitobiose + H2O <=> 2 N-Acetyl-D-glucosamine (R00022, EC 3.2.1.52). Catalysed by beta-N-acetylhexosaminidase: nagZ (K0I63_08330); hexosaminidase: K0I63_05645.
- N-Acetylmuramate => N-Acetylmuramic acid 6-phosphate. N-Acetylmuramate + Protein N(pi)-phospho-L-histidine <=> N-Acetylmuramic acid 6-phosphate + Protein histidine (R08559, EC 2.7.1.192). Catalysed by sugar PTS system EIIA component: crr.
- alpha-D-Glucose 6-phosphate <=> beta-D-Fructose 6-phosphate (R02740, EC 5.3.1.9). Catalysed by glucose-6-phosphate isomerase: pgi (K0I63_05505).
- alpha-D-Glucose 6-phosphate <=> D-Fructose 6-phosphate (R13199, EC 5.3.1.9). Catalysed by glucose-6-phosphate isomerase: pgi.
- D-Glucose 1-phosphate <=> ADP-glucose. ATP + D-Glucose 1-phosphate <=> Diphosphate + ADP-glucose (R00948, EC 2.7.7.27). Catalysed by glucose-1-phosphate adenylyltransferase: glgC (K0I63_05945).
- D-Glucose 1-phosphate => dTDP-glucose. dTTP + D-Glucose 1-phosphate <=> Diphosphate + dTDP-glucose (R02328, EC 2.7.7.24). Catalysed by glucose-1-phosphate thymidylyltransferase: rfbA (K0I63_07115).
- D-Fructose => D-Fructose 6-phosphate. ATP + D-Fructose <=> ADP + D-Fructose 6-phosphate (R00760, EC 2.7.1.4). Catalysed by fructokinase: mak (K0I63_07245), mak (K0I63_08715).
- D-Glucose => alpha-D-Glucose 6-phosphate. Protein N(pi)-phospho-L-histidine + D-Glucose <=> Protein histidine + alpha-D-Glucose 6-phosphate (R02738, EC 2.7.1.199). Catalysed by sugar PTS system EIIA component: crr; glucose PTS system EIICB or EIICBA component: K0I63_13665.

[Modules complete in this genome]
- UDP-Gal biosynthesis, Gal => UDP-Gal (M00554)
- UDP-GlcNAc biosynthesis, prokaryotes, Fru-6P => UDP-GlcNAc (M00909)
- UDP-MurNAc biosynthesis, Fru-6P => UDP-MurNAc (M00995)
- UDP-GlcA/GalA biosynthesis, UDP-Glc => UDP-GlcA => UDP-GalA (M00999)
- UDP-MurNAc biosynthesis, anhMurNAc => UDP-MurNAc (M00996)
